Photosynthesis > photophosphorylation > photosystem II > LHC-II complex > component LHCq
Lotus japonicus, MapMan bin assignment (PLAZA 5.0)

Identifier: 1.1.1.1.5
Parent bin: Photosynthesis > photophosphorylation > photosystem II > LHC-II complex

Genes assigned to this bin (1):
- Lj5g0024964
